Pathway: ErbB signaling pathway - Rhinolophus hipposideros (lesser horseshoe bat)
KEGG pathway rhii04012
Organism: Rhinolophus hipposideros (lesser horseshoe bat) (Eukaryotes > Animals > Mammals > Chiroptera)
Genes are placed on KEGG's reference pathway by orthology. The organism may not use every step.
Only part of this genome's gene assignments is listed here.
Class: Environmental Information Processing > Signal transduction

Interactions and regulation (reference wiring, genes placed by orthology)
  Key: -> activation, -| inhibition, => induced expression, =| repressed expression, --- binding, -+- dissociation, ..> indirect effect, -/- lost interaction, ... state change.
  AREG -> EGFR
  EGFR -> PLCG1/PLCG2; STAT5B/LOC308488956; CRK/CRKL/LOC308505122; SHC1 group (SHC1, SHC2, SHC3, SHC4) (phosphorylation)
  EGFR -> SRC; GRB2
  PLCG1/PLCG2 is linked to CAMK2A group (CAMK2A, CAMK2G, CAMK2D, CAMK2B) via D-myo-Inositol 1,4,5-trisphosphate
  PLCG1/PLCG2 is linked to PRKCA/PRKCB/PRKCG via Diacylglycerol
  CRK/CRKL/LOC308505122 -> ABL1/ABL2
  SHC1 group -> GRB2
  GRB2 -> SOS2/SOS1
  SOS2/SOS1 -> NRAS
  NRAS -> RAF1/ARAF
  RAF1/ARAF -> MAP2K2 (phosphorylation)
  MAP2K2 -> MAPK1/MAPK3 (phosphorylation)
  MAPK1/MAPK3 -> MYC; ELK1 (phosphorylation)
  GRB2 -> GAB1
  GAB1 -> PIK3CA group (PIK3CA, PIK3CD, PIK3CB, PIK3R1, PIK3R2, LOC308500685)
  PIK3CA group is linked to AKT2/AKT3/AKT1 via Phosphatidylinositol-3,4,5-trisphosphate
  AKT2/AKT3/AKT1 -> MTOR (phosphorylation)
  AKT2/AKT3/AKT1 -| BAD; GSK3B; CDKN1B (phosphorylation)
  MTOR -> RPS6KB1/RPS6KB2 (phosphorylation)
  MTOR -| EIF4EBP1 (phosphorylation)
  EGFR -> PLCG1/PLCG2; STAT5B/LOC308488956; CRK/CRKL/LOC308505122 (phosphorylation)
  EGFR -> SRC; GRB2
  PAK2/PAK3/PAK6 ..> MAP2K4/MAP2K7/LOC308490931
  MAP2K4/MAP2K7/LOC308490931 -> MAPK9/MAPK10/MAPK8 (phosphorylation)
  MAPK9/MAPK10/MAPK8 -> ELK1 (phosphorylation)
  NRG2 -> ERBB3; ERBB4
  ERBB4 -> SHC1 group (phosphorylation)
  ERBB4 -> GRB2; PIK3CA group
  ERBB3 -> PIK3CA group
  ERBB4 -> STAT5B/LOC308488956 (phosphorylation)
  ERBB3 -> SHC1 group (phosphorylation)
  ERBB3 -> GRB2
  ERBB4 -> SHC1 group (phosphorylation)
  ERBB4 -> GRB2; PIK3CA group

Genes
  PIK3CA (308489018): phosphatidylinositol-4,5-bisphosphate 3-kinase catalytic subunit alpha/beta/delta [K00922; EC 2.7.1.153]
  PIK3CD (308501275): phosphatidylinositol-4,5-bisphosphate 3-kinase catalytic subunit alpha/beta/delta [K00922; EC 2.7.1.153]
  PIK3CB (308507213): phosphatidylinositol-4,5-bisphosphate 3-kinase catalytic subunit alpha/beta/delta [K00922; EC 2.7.1.153]
  PLCG1 (308490903): phosphatidylinositol phospholipase C, gamma-1 [K01116; EC 3.1.4.11]
  BAD (308504277): Bcl-2-antagonist of cell death [K02158]
  PIK3R1 (308499960): phosphoinositide-3-kinase regulatory subunit alpha/beta/delta [K02649]
  LOC308500685 (308500685): phosphoinositide-3-kinase regulatory subunit alpha/beta/delta [K02649]
  PIK3R2 (308509166): phosphoinositide-3-kinase regulatory subunit alpha/beta/delta [K02649]
  PRKCA (308488212): classical protein kinase C alpha type [K02677; EC 2.7.11.13]
  GSK3B (308504421): glycogen synthase kinase 3 beta [K03083; EC 2.7.11.26]
  SOS2 (308498430): son of sevenless [K03099]
  SOS1 (308505887): son of sevenless [K03099]
  EGFR (308510177): epidermal growth factor receptor [K04361; EC 2.7.10.1]
  GRB2 (308489056): growth factor receptor-bound protein 2 [K04364]
  RAF1 (308507257): RAF proto-oncogene serine/threonine-protein kinase [K04366; EC 2.7.11.1]
  MAP2K2 (308508648): mitogen-activated protein kinase kinase 2 [K04369; EC 2.7.12.2]
  MAPK1 (308492400): mitogen-activated protein kinase 1/3 [K04371; EC 2.7.11.24]
  MAPK3 (308493891): mitogen-activated protein kinase 1/3 [K04371; EC 2.7.11.24]
  ELK1 (308494664): ETS domain-containing protein Elk-1 [K04375]
  MYC (308506816): Myc proto-oncogene protein [K04377]
  PAK2 (308488535): p21-activated kinase 2 [K04410; EC 2.7.11.1]
  MAP2K4 (308488652): mitogen-activated protein kinase kinase 4 [K04430; EC 2.7.12.2]
  LOC308490931 (308490931): mitogen-activated protein kinase kinase 4 [K04430; EC 2.7.12.2]
  MAP2K7 (308508808): mitogen-activated protein kinase kinase 7 [K04431; EC 2.7.12.2]
  CRK (308488887): C-crk adapter molecule crk [K04438]
  CRKL (308492129): C-crk adapter molecule crk [K04438]
  LOC308505122 (308505122): C-crk adapter molecule crk [K04438]
  MAPK9 (308491899): mitogen-activated protein kinase 8/9/10 (c-Jun N-terminal kinase) [K04440; EC 2.7.11.24]
  MAPK10 (308493796): mitogen-activated protein kinase 8/9/10 (c-Jun N-terminal kinase) [K04440; EC 2.7.11.24]
  MAPK8 (308508380): mitogen-activated protein kinase 8/9/10 (c-Jun N-terminal kinase) [K04440; EC 2.7.11.24]
  AKT2 (308490466): RAC serine/threonine-protein kinase [K04456; EC 2.7.11.1]
  AKT3 (308493304): RAC serine/threonine-protein kinase [K04456; EC 2.7.11.1]
  AKT1 (308497689): RAC serine/threonine-protein kinase [K04456; EC 2.7.11.1]
  CAMK2A (308491482): calcium/calmodulin-dependent protein kinase (CaM kinase) II [K04515; EC 2.7.11.17]
  CAMK2G (308507873): calcium/calmodulin-dependent protein kinase (CaM kinase) II [K04515; EC 2.7.11.17]
  CAMK2D (308509327): calcium/calmodulin-dependent protein kinase (CaM kinase) II [K04515; EC 2.7.11.17]
  CAMK2B (308510569): calcium/calmodulin-dependent protein kinase (CaM kinase) II [K04515; EC 2.7.11.17]
  RPS6KB1 (308488818): ribosomal protein S6 kinase beta [K04688; EC 2.7.11.1]
  RPS6KB2 (308504370): ribosomal protein S6 kinase beta [K04688; EC 2.7.11.1]
  ERBB3 (308502591): receptor tyrosine-protein kinase erbB-3 [K05084; EC 2.7.10.1]
  ERBB4 (308499395): receptor tyrosine-protein kinase erbB-4 [K05085; EC 2.7.10.1]
  NRG2 (308491689): neuregulin 2 [K05456]
  SRC (308490806): tyrosine-protein kinase Src [K05704; EC 2.7.10.2]
  PAK3 (308495562): p21-activated kinase 3 [K05733; EC 2.7.11.1]
  PAK6 (308498359): p21-activated kinase 6 [K05735; EC 2.7.11.1]
  PLCG2 (308489768): phosphatidylinositol phospholipase C, gamma-2 [K05859; EC 3.1.4.11]
  SHC1 (308487384): SHC-transforming protein 1 [K06279]
  ABL1 (308504874): abelson tyrosine-protein kinase 1 [K06619; EC 2.7.10.2]
  CDKN1B (308502540): cyclin-dependent kinase inhibitor 1B [K06624]
  MTOR (308501156): serine/threonine-protein kinase mTOR [K07203; EC 2.7.11.1]
  EIF4EBP1 (308496951): eukaryotic translation initiation factor 4E binding protein 1 [K07205]
  NRAS (308487838): GTPase NRas [K07828]
  ARAF (308494660): A-Raf proto-oncogene serine/threonine-protein kinase [K08845; EC 2.7.11.1]
  ABL2 (308487645): abelson tyrosine-protein kinase 2 [K08887; EC 2.7.10.2]
  GAB1 (308509580): GRB2-associated-binding protein 1 [K09593]
  AREG (308498078): amphiregulin [K09782]
  LOC308488956 (308488956): signal transducer and activator of transcription 5A [K11223]
  STAT5B (308488072): signal transducer and activator of transcription 5B [K11224]
  SHC2 (308508913): SHC-transforming protein 2 [K17447]
  SHC3 (308505358): SHC-transforming protein 3 [K17448]
  SHC4 (308498284): SHC-transforming protein 4 [K17449]
  PRKCB (308493456): classical protein kinase C beta type [K19662; EC 2.7.11.13]
  PRKCG (308490169): classical protein kinase C gamma type [K19663; EC 2.7.11.13]
